Organism: Lottiidibacillus patelloidae. Proteins placed by automatic annotation (unreviewed entries).

Sub-pathway: 5-aminolevulinate from L-glutamyl-tRNA(Glu)
Step 1 of 2: glutamyl-tRNA reductase (EC 1.2.1.70). Genes: hemA (CIB95_05875, A0A263BVZ3)
  (S)-4-amino-5-oxopentanoate + tRNA(Glu) + NADP(+) = L-glutamyl-tRNA(Glu) + NADPH + H(+) [RHEA:12344]
Step 2 of 2: glutamate-1-semialdehyde 2,1-aminomutase (EC 5.4.3.8). Genes: hemL (CIB95_09955, A0A263BU44), hemL (CIB95_05850, A0A263BVX0)
  (S)-4-amino-5-oxopentanoate = 5-aminolevulinate [RHEA:14265]

Sub-pathway: coproporphyrinogen-III from 5-aminolevulinate
Step 1 of 4: porphobilinogen synthase (EC 4.2.1.24). Genes: CIB95_05855 (A0A263BW39)
  2 5-aminolevulinate = porphobilinogen + 2 H2O + H(+) [RHEA:24064]
Step 3 of 4: uroporphyrinogen-III synthase (EC 4.2.1.75). Genes: CIB95_05860 (A0A263BVV0)
  hydroxymethylbilane = uroporphyrinogen III + H2O [RHEA:18965]
Step 4 of 4: uroporphyrinogen decarboxylase (EC 4.1.1.37). Genes: hemE (CIB95_00890, A0A263BYC9)
  uroporphyrinogen III + 4 H(+) = coproporphyrinogen III + 4 CO2 [RHEA:19865]

Pathway: protoporphyrin-IX biosynthesis (porphyrin-containing compound metabolism) in Lottiidibacillus patelloidae.
